L-histidine biosynthesis

Organism: Zea mays NC358
Source: MaizeGDB_E2P2_NC358 E2P2 pathway table (computationally predicted pathway/genome database)

Steps:
1. ATP + 5-phospho-α-D-ribose 1-diphosphate <=> 1-(5-phospho-β-D-ribosyl)-ATP + diphosphate (EC 2.4.2.17; ATPPHOSPHORIBOSYLTRANS-RXN)
   enzyme: ATP phosphoribosyltransferase, encoded by Zm00037ab320750
2. 1-(5-phospho-β-D-ribosyl)-ATP + H2O => 1-(5-phospho-β-D-ribosyl)-AMP + diphosphate + H+ (EC 3.6.1.31; HISTPRATPHYD-RXN)
   enzyme: phosphoribosyl-ATP diphosphatase, encoded by Zm00037ab336880
3. 1-(5-phospho-β-D-ribosyl)-AMP + H2O => 1-(5-phospho-β-D-ribosyl)-5-[(5-phosphoribosylamino)methylideneamino]imidazole-4-carboxamide (EC 3.5.4.19; HISTCYCLOHYD-RXN)
   enzyme: phosphoribosyl-AMP cyclohydrolase, encoded by Zm00037ab336880
4. 1-(5-phospho-β-D-ribosyl)-5-[(5-phosphoribosylamino)methylideneamino]imidazole-4-carboxamide => phosphoribulosylformimino-AICAR-phosphate (EC 5.3.1.16; PRIBFAICARPISOM-RXN)
   enzyme: 1-(5-phosphoribosyl)-5-[(5-phosphoribosylamino)methylideneamino]imidazole-4-carboxamide isomerase, encoded by Zm00037ab020250, Zm00037ab291970
5. phosphoribulosylformimino-AICAR-phosphate + L-glutamine => H+ + L-glutamate + D-erythro-1-(imidazol-4-yl)-glycerol 3-phosphate + 5-amino-1-(5-phospho-D-ribosyl)imidazole-4-carboxamide (EC 4.3.2.10; GLUTAMIDOTRANS-RXN)
   no enzyme is linked to this step in the database
6. D-erythro-1-(imidazol-4-yl)-glycerol 3-phosphate => 3-(imidazol-4-yl)-2-oxopropyl phosphate + H2O (EC 4.2.1.19; IMIDPHOSDEHYD-RXN)
   enzyme: imidazoleglycerol-phosphate dehydratase, encoded by Zm00037ab070630
7. 3-(imidazol-4-yl)-2-oxopropyl phosphate + L-glutamate <=> L-histidinol phosphate + 2-oxoglutarate (EC 2.6.1.9; HISTAMINOTRANS-RXN)
   enzyme: histidinol-phosphate transaminase, encoded by Zm00037ab255240
8. L-histidinol phosphate + H2O => histidinol + phosphate (EC 3.1.3.15; HISTIDPHOS-RXN; location: periplasm (sensu Gram-negative Bacteria), cytosol)
   enzyme: histidinol-phosphatase, encoded by Zm00037ab337510
9. histidinol + NAD+ <=> H+ + histidinal + NADH (EC 1.1.1.23; HISTOLDEHYD-RXN)
   no enzyme is linked to this step in the database
10. histidinal + NAD+ + H2O => 2 H+ + L-histidine + NADH (EC 1.1.1.23; HISTALDEHYD-RXN)
   no enzyme is linked to this step in the database

Genes (7): Zm00037ab320750, Zm00037ab336880, Zm00037ab020250, Zm00037ab291970, Zm00037ab070630, Zm00037ab255240, Zm00037ab337510

Identifier: HISTSYN-PWY
Pathway class: L-histidine Biosynthesis
Linked pathways: 5-amino-1-(5-phospho-D-ribosyl)imidazole-4-carboxamide -> Inosine-5'-phosphate Biosynthesis; 5-phospho-α-D-ribose 1-diphosphate -> PRPP biosynthesis
Evidence in the reference record: experimental

Summary (from the reference record of this pathway):
The pathway in plants is essentially the same as that operating in microorganisms. However, there are a few noteworthy differences between the plant enzymes and the microbial enzymes: 1) the second and third steps are catalyzed by a single bifunctional enzyme in plants. 2) the fifth step, conversion of phosphoribulosylformimino-AICAR-phosphate (BBM III) to D-erythro-1-(imidazol-4-yl)-glycerol 3-phosphate (IGP) and 5-amino-1-(5-phospho-D-ribosyl)imidazole-4-carboxamide (AICAR), requires two catalytic functions, including the transfer of an amide from L-glutamine, and a cyclization reaction. In prokaryotes, these two catalytic activities are encoded by two genes whose proteins form a complex. In yeast and plants, this conversion is catalyzed by a bifunctional enzyme. 3) like the yeast enzyme but unlike the E. coli enzyme, the plant imidazoleglycerol-phosphate dehydratase is a monofunctional enzyme lacking the histidinol phosphatase activity. In all organisms operating the pathway, the enzyme catalyzing the first step is feedback-inhibited by L-histidine. In plants, the entire pathway is located inside the chloroplast. Plant histidine biosynthesis has been recently reviewed in [PMID 16547652]. The overall level of histidine present in Arabidopsis plants seems to be controlled by the activity of the first enzyme in the pathway because overexpression of either AT1G58080 or AT1G09795 increases the total free histidine content measured in the rosette leaves of Arabidopsis plants. Meanwhile, overexpression of seven downstream genes in the pathway fails to increase the histidine levels [PMID 19486323].
